One subsystem of AGORA2 Bacteroides uniformis ERR2221138, a genome-scale metabolic model of Bacteroides uniformis ERR2221138, version 2.01: 6 reactions and 12 genes.

1. Acetoacetyl Coenzyme A:Acetate Coa-Transferase, EC 6.2.1.16
   Acetoacetate + ATP + CoA -> Acetoacetyl-CoA + AMP + Diphosphate  (cytosol)
   Genes: (ERR2221138.contigs.RAST.CDS.3390 or ERR2221138.contigs.RAST.CDS.2253 or ERR2221138.contigs.RAST.CDS.1423 or ERR2221138.contigs.RAST.CDS.1948 or ERR2221138.contigs.RAST.CDS.1510 or ERR2221138.contigs.RAST.CDS.3156) and unknown gene
   Rhea 16120; KEGG R01357; MetaNetX MNXR95136

2. Methylmalonyl-CoA mutase, EC 5.4.99.2
   Succinyl-CoA <-> (R)-methylmalonyl-CoA(5-)  (cytosol)
   Genes: ERR2221138.contigs.RAST.CDS.3489 or ERR2221138.contigs.RAST.CDS.3490
   MetaNetX MNXR3604

3. methylmalonyl-CoA epimerase, EC 5.1.99.1
   (R)-methylmalonyl-CoA(5-) <-> (S)-methylmalonyl-CoA(5-)  (cytosol)
   Genes: ERR2221138.contigs.RAST.CDS.1205
   MetaNetX MNXR83385

4. 2-Oxobutanoate formate lyase, EC 2.3.1.54
   2-Oxobutanoate + CoA -> Formate + Propanoyl-CoA  (cytosol)
   Genes: ERR2221138.contigs.RAST.CDS.4113
   MetaNetX MNXR3938

5. Phosphate acetyltransferase, EC 2.3.1.8
   phosphate + Propanoyl-CoA -> CoA + Propanoyl phosphate  (cytosol)
   Genes: ERR2221138.contigs.RAST.CDS.2149
   MetaNetX MNXR4501

6. Propionate kinase, EC 2.7.2.1
   ADP + Propanoyl phosphate <-> ATP + Propionate  (cytosol)
   Genes: ERR2221138.contigs.RAST.CDS.2148
   MetaNetX MNXR4375

Subsystem: Propanoate metabolism